Organism: Thermocrinis albus DSM 14484. Proteins placed by automatic annotation (unreviewed entries).

Member: purine-nucleoside phosphorylase (EC 2.4.2.1). Genes: Thal_1235 (D3SM87)
  a purine D-ribonucleoside + phosphate = a purine nucleobase + alpha-D-ribose 1-phosphate [RHEA:19805]

Pathway: purine nucleoside salvage (purine metabolism) in Thermocrinis albus DSM 14484.
